Tetrahydrofolate biosynthesis in Candidatus Planktophila limnetica

Class: Cofactor biosynthesis. Proteins placed by automatic annotation (unreviewed entries).

Sub-pathway: 2-amino-4-hydroxy-6-hydroxymethyl-7,8-dihydropteridine diphosphate from 7,8-dihydroneopterin triphosphate
Step 3 of 4: dihydroneopterin aldolase (EC 4.1.2.25). Genes: PHILAsVB114_06510 (A0A249LH47)
  7,8-dihydroneopterin = 6-hydroxymethyl-7,8-dihydropterin + glycolaldehyde [RHEA:10540]
Step 4 of 4: 2-amino-4-hydroxy-6-hydroxymethyldihydropteridine diphosphokinase (EC 2.7.6.3). Genes: PHILAsVB114_06505 (A0A249LGJ4)
  6-hydroxymethyl-7,8-dihydropterin + ATP = (7,8-dihydropterin-6-yl)methyl diphosphate + AMP + H(+) [RHEA:11412]

Sub-pathway: 7,8-dihydrofolate from 2-amino-4-hydroxy-6-hydroxymethyl-7,8-dihydropteridine diphosphate and 4-aminobenzoate
Step 1 of 2: dihydropteroate synthase (EC 2.5.1.15). Genes: PHILAsVB114_06515 (A0A249LGJ1)
  (7,8-dihydropterin-6-yl)methyl diphosphate + 4-aminobenzoate = 7,8-dihydropteroate + diphosphate [RHEA:19949]
